One subsystem of EMBL GEMs Desulfonispora thiosulfatigenes DSM 11270, a genome-scale metabolic model of Desulfonispora thiosulfatigenes DSM 11270: 15 reactions and 12 genes.
The model file names no subsystems; reactions are grouped by the subsystem or pathway that their identifiers have in BiGG, VMH, KEGG or MetaCyc, so a group may be only a fragment of its pathway.

reaction | equation | compartment | EC | gene rule | PMID
2-aceto-2-hydroxybutanoate synthase | 2-Oxobutanoate + H+ + Pyruvate → (S)-2-Aceto-2-hydroxybutanoate + CO2 | cytosol | 2.2.1.6 | (WP_084052988.1 and WP_084053430.1) or (WP_084053430.1 and WP_084053466.1) | -
Ketol-acid reductoisomerase (2-Acetolactate) | (S)-2-Aceto-2-hydroxybutanoate + H+ + NADPH ⇌ (R)-2,3-Dihydroxy-3-methylpentanoate + NADP+ | cytosol | 1.1.1.86 | WP_084053432.1 | -
Dihydroxy-acid dehydratase (2,3-dihydroxy-3-methylpentanoate) | (R)-2,3-Dihydroxy-3-methylpentanoate → (S)-3-Methyl-2-oxopentanoate + H2O | cytosol | 4.2.1.9 | WP_084053149.1 | -
Isoleucine transaminase | 2-Oxoglutarate + L-Isoleucine ⇌ (S)-3-Methyl-2-oxopentanoate + L-Glutamate | cytosol | 2.6.1.42 | WP_084054127.1 | -
Leucine transaminase | 2-Oxoglutarate + L-Leucine ⇌ 4-Methyl-2-oxopentanoate + L-Glutamate | cytosol | 2.6.1.67 | WP_084054127.1 | -
Leucine transaminase (irreversible) | 4-Methyl-2-oxopentanoate + L-Glutamate → 2-Oxoglutarate + L-Leucine | cytosol | 2.6.1.67 | WP_084052529.1 | -
Valine transaminase | 2-Oxoglutarate + L-Valine ⇌ 3-Methyl-2-oxobutanoate + L-Glutamate | cytosol | 2.6.1.6 | WP_084054127.1 | -
2-isopropylmalate synthase | 3-Methyl-2-oxobutanoate + Acetyl-CoA + H2O → 3-Carboxy-3-hydroxy-4-methylpentanoate + CoA + H+ | cytosol | 2.3.3.13 | WP_084053436.1 or WP_084053623.1 | -
2-isopropylmalate hydratase | 2-Isopropylmaleate + H2O ⇌ 3-Carboxy-3-hydroxy-4-methylpentanoate | cytosol | 4.2.1.33 | WP_084053438.1 and WP_084053440.1 | -
Acetolactate synthase | H+ + 2 Pyruvate → (S)-2-Acetolactate + CO2 | cytosol | 2.2.1.6 | (WP_084052988.1 and WP_084053430.1) or (WP_084053430.1 and WP_084053466.1) | -
Ketol-acid reductoisomerase (2,3-dihydroxy-3-methylbutanoate) | (R)-2,3-Dihydroxy-3-methylbutanoate + NADP+ ⇌ (S)-2-Acetolactate + H+ + NADPH | cytosol | 1.1.1.86 | WP_084053432.1 | -
Dihydroxy-acid dehydratase (2,3-dihydroxy-3-methylbutanoate) | (R)-2,3-Dihydroxy-3-methylbutanoate → 3-Methyl-2-oxobutanoate + H2O | cytosol | 4.2.1.9 | WP_084053149.1 | -
3-isopropylmalate dehydrogenase | 3-Carboxy-2-hydroxy-4-methylpentanoate + NAD+ → 3-Carboxy-4-methyl-2-oxopentanoate + H+ + NADH | cytosol | 1.1.1.85 | WP_084053442.1 | -
2-Oxo-4-methyl-3-carboxypentanoate decarboxylation | 3-Carboxy-4-methyl-2-oxopentanoate + H+ → 4-Methyl-2-oxopentanoate + CO2 | cytosol | 1.1.1.85 | none (spontaneous) | -
3-isopropylmalate dehydratase | 3-Carboxy-2-hydroxy-4-methylpentanoate ⇌ 2-Isopropylmaleate + H2O | cytosol | 4.2.1.33 | WP_084053438.1 and WP_084053440.1 | -

Genes: WP_084052988.1, WP_084053430.1, WP_084053466.1, WP_084053149.1, WP_084054127.1, WP_084053442.1, WP_084053438.1, WP_084053440.1, WP_084053436.1, WP_084053623.1, WP_084053432.1, WP_084052529.1

Subsystem: Valine, leucine, and isoleucine metabolism